Complex: Predicted complex EFR3B-GJB7-GPRIN1-PAG1 and others
Organism: Homo sapiens
Complex Portal accession: CPX-20448

Components:
- GJB7 (Gap junction beta-7 protein, UniProt Q6PEY0)
- GPRIN1 (G protein-regulated inducer of neurite outgrowth 1, UniProt Q7Z2K8)
- PAG1 (Phosphoprotein associated with glycosphingolipid-enriched microdomains 1, UniProt Q9NWQ8)
- PROCR (Endothelial protein C receptor, UniProt Q9UNN8)
- EFR3B (Protein EFR3 homolog B, UniProt Q9Y2G0)

hu.MAP: huMAP3_02043.1
Evidence: machine learning method evidence used in automatic assertion (ECO:0008004)